Pathway: Protein export - Bradyrhizobium xenonodulans
KEGG pathway bxn03060
Organism: Bradyrhizobium xenonodulans (Prokaryotes > Bacteria > Alphaproteobacteria > Bradyrhizobium)
Derived from the reference map by orthology, which does not show that the pathway is active here.
Only part of this genome's gene assignments is listed here.
Class: Genetic Information Processing > Folding, sorting and degradation

## Genes
- ffs (I3J27_37050): signal recognition particle 4.5S RNA [K01983]
- secA (I3J27_02820): preprotein translocase subunit SecA [K03070; EC 7.4.2.8]
- secB (I3J27_00965): preprotein translocase subunit SecB [K03071]
- secE (I3J27_23285): preprotein translocase subunit SecE [K03073]
- secF (I3J27_20050): preprotein translocase subunit SecF [K03074]
- secG (I3J27_20385): preprotein translocase subunit SecG [K03075]
- lepB (I3J27_03700): signal peptidase I [K03100; EC 3.4.21.89]
- lepB (I3J27_21845): signal peptidase I [K03100; EC 3.4.21.89]
- lepB (I3J27_24225): signal peptidase I [K03100; EC 3.4.21.89]
- lspA (I3J27_30735): signal peptidase II [K03101; EC 3.4.23.36]
- ffh (I3J27_01805): signal recognition particle subunit SRP54 [K03106; EC 3.6.5.4]
- ftsY (I3J27_01845): fused signal recognition particle receptor [K03110]
- tatB (I3J27_20105): sec-independent protein translocase protein TatB [K03117]
- tatC (I3J27_20100): sec-independent protein translocase protein TatC [K03118]
- yajC (I3J27_20060): preprotein translocase subunit YajC [K03210]
- yidC (I3J27_36955): YidC/Oxa1 family membrane protein insertase [K03217]
